Acetyl-CoA biosynthesis in Mycolicibacterium vanbaalenii PYR-1

Class: Metabolic intermediate biosynthesis. Proteins placed by automatic annotation (unreviewed entries).

Sub-pathway: acetyl-CoA from acetate
Step 2 of 2: phosphate acetyltransferase (EC 2.3.1.8). Genes: Mvan_0700 (A1T2Y8)
  acetyl-CoA + phosphate = acetyl phosphate + CoA [RHEA:19521]
